SLC25A47: predicted functional interactions
Reactome functional interaction network. Organism: Homo sapiens.

SLC25A47 has a predicted functional interaction (classifier score) with ABCB8 (0.89), SLC25A19 (0.89), SLC25A31 (0.89), SLC25A40 (0.89), SLC25A41 (0.89), SLC25A43 (0.89), SLC25A44 (0.90), SLC25A45 (0.89).